Glutathione metabolism in Ectopseudomonas guguanensis

Class: Sulfur metabolism. Proteins placed by automatic annotation (unreviewed entries).

Member: glutathione gamma-glutamate hydrolase (EC 3.4.19.13); gamma-glutamyltransferase (EC 2.3.2.2). Genes: SAMN05216213_104134 (A0A1H0TDV4)
  an S-substituted glutathione + H2O = an S-substituted L-cysteinylglycine + L-glutamate [RHEA:59468]
  glutathione + H2O = L-cysteinylglycine + L-glutamate [RHEA:28807]
  an N-terminal (5-L-glutamyl)-[peptide] + an alpha-amino acid = 5-L-glutamyl amino acid + an N-terminal L-alpha-aminoacyl-[peptide] [RHEA:23904]
